A KEGG organism pathway
Organism: Streptomyces laculatispora (Prokaryotes > Bacteria > Actinomycetota > Streptomyces)
Projected from a reference pathway through KEGG orthologs, so not all of it need apply to this organism.
Only part of this genome's gene assignments is listed here.

## Genes
- secA (P8A22_24235): preprotein translocase subunit SecA [K03070; EC 7.4.2.8]
- secD (P8A22_32475): preprotein translocase subunit SecD [K03072]
- secE (P8A22_15800): preprotein translocase subunit SecE [K03073]
- secF (P8A22_32480): preprotein translocase subunit SecF [K03074]
- secG (P8A22_29650): preprotein translocase subunit SecG [K03075]
- secY (P8A22_15480): preprotein translocase subunit SecY [K03076]
- ffh (P8A22_10445): signal recognition particle subunit SRP54 [K03106; EC 3.6.5.4]
- ftsY (P8A22_10475): fused signal recognition particle receptor [K03110]
- tatA (P8A22_00530): sec-independent protein translocase protein TatA [K03116]
- tatA (P8A22_31710): sec-independent protein translocase protein TatA [K03116]
- tatC (P8A22_31715): sec-independent protein translocase protein TatC [K03118]
- yajC (P8A22_32470): preprotein translocase subunit YajC [K03210]
- secD (P8A22_05260): SecD/SecF fusion protein [K12257]

This pathway is Bacterial secretion system - Streptomyces laculatispora.
KEGG pathway slai03070
Class: Environmental Information Processing > Membrane transport
